IMP biosynthesis via de novo pathway in Corynebacterium provencense

Class: Purine metabolism. Proteins placed by automatic annotation (unreviewed entries).

Sub-pathway: IMP from 5-formamido-1-(5-phospho-D-ribosyl)imidazole-4-carboxamide
Step 1 of 1: IMP cyclohydrolase (EC 3.5.4.10); phosphoribosylaminoimidazolecarboxamide formyltransferase (EC 2.1.2.3). Genes: purH (Csp1_08390, A0A2Z3YUC9)
  IMP + H2O = 5-formamido-1-(5-phospho-D-ribosyl)imidazole-4-carboxamide [RHEA:18445]
  (6R)-10-formyltetrahydrofolate + 5-amino-1-(5-phospho-beta-D-ribosyl)imidazole-4-carboxamide = 5-formamido-1-(5-phospho-D-ribosyl)imidazole-4-carboxamide + (6S)-5,6,7,8-tetrahydrofolate [RHEA:22192]

Sub-pathway: N(1)-(5-phospho-D-ribosyl)glycinamide from 5-phospho-alpha-D-ribose 1-diphosphate
Step 1 of 2: amidophosphoribosyltransferase (EC 2.4.2.14). Genes: purF (Csp1_06380, A0A2Z3YQY6)
  5-phospho-beta-D-ribosylamine + L-glutamate + diphosphate = 5-phospho-alpha-D-ribose 1-diphosphate + L-glutamine + H2O [RHEA:14905]
Step 2 of 2: phosphoribosylamine--glycine ligase (EC 6.3.4.13). Genes: purD (Csp1_21880, A0A2Z3YTC5)
  5-phospho-beta-D-ribosylamine + glycine + ATP = N(1)-(5-phospho-beta-D-ribosyl)glycinamide + ADP + phosphate + H(+) [RHEA:17453]

Sub-pathway: N(2)-formyl-N(1)-(5-phospho-D-ribosyl)glycinamide from N(1)-(5-phospho-D-ribosyl)glycinamide (10-formyl THF route)
Step 1 of 1: phosphoribosylglycinamide formyltransferase 1 (EC 2.1.2.2). Genes: purN (Csp1_08380, A0A2Z3YN08)
  N(1)-(5-phospho-beta-D-ribosyl)glycinamide + (6R)-10-formyltetrahydrofolate = N(2)-formyl-N(1)-(5-phospho-beta-D-ribosyl)glycinamide + (6S)-5,6,7,8-tetrahydrofolate + H(+) [RHEA:15053]

Sub-pathway: N(2)-formyl-N(1)-(5-phospho-D-ribosyl)glycinamide from N(1)-(5-phospho-D-ribosyl)glycinamide (formate route)
Step 1 of 1: phosphoribosylglycinamide formyltransferase 2 (EC 6.3.1.21). Genes: purT (Csp1_23120, A0A2Z3YQ95)
  N(1)-(5-phospho-beta-D-ribosyl)glycinamide + formate + ATP = N(2)-formyl-N(1)-(5-phospho-beta-D-ribosyl)glycinamide + ADP + phosphate + H(+) [RHEA:24829]

Sub-pathway: 5-amino-1-(5-phospho-D-ribosyl)imidazole from N(2)-formyl-N(1)-(5-phospho-D-ribosyl)glycinamide
Step 1 of 2: phosphoribosylformylglycinamidine synthase (EC 6.3.5.3). Genes: purS (Csp1_21690, A0A2Z3YPZ3), purL (Csp1_21670, A0A2Z3YUP3)
  N(2)-formyl-N(1)-(5-phospho-beta-D-ribosyl)glycinamide + L-glutamine + ATP + H2O = 2-formamido-N(1)-(5-O-phospho-beta-D-ribosyl)acetamidine + L-glutamate + ADP + phosphate + H(+) [RHEA:17129]
Step 1 of 2: phosphoribosylformylglycinamidine synthase (EC 6.3.5.3); glutaminase (EC 3.5.1.2). Genes: purQ (Csp1_21680, A0A2Z3YT99)
  N(2)-formyl-N(1)-(5-phospho-beta-D-ribosyl)glycinamide + L-glutamine + ATP + H2O = 2-formamido-N(1)-(5-O-phospho-beta-D-ribosyl)acetamidine + L-glutamate + ADP + phosphate + H(+) [RHEA:17129]
  L-glutamine + H2O = L-glutamate + NH4(+) [RHEA:15889]
Step 2 of 2: phosphoribosylformylglycinamidine cyclo-ligase (EC 6.3.3.1). Genes: purM (Csp1_21620, A0A2Z3YNJ7)
  2-formamido-N(1)-(5-O-phospho-beta-D-ribosyl)acetamidine + ATP = 5-amino-1-(5-phospho-beta-D-ribosyl)imidazole + ADP + phosphate + H(+) [RHEA:23032]

Sub-pathway: 5-amino-1-(5-phospho-D-ribosyl)imidazole-4-carboxylate from 5-amino-1-(5-phospho-D-ribosyl)imidazole (N5-CAIR route)
Step 1 of 2: 5-(carboxyamino)imidazole ribonucleotide synthase (EC 6.3.4.18). Genes: purK (Csp1_07580, A0A2Z3YU44)
  5-amino-1-(5-phospho-beta-D-ribosyl)imidazole + hydrogencarbonate + ATP = 5-carboxyamino-1-(5-phospho-D-ribosyl)imidazole + ADP + phosphate + 2 H(+) [RHEA:19317]
Step 2 of 2: 5-(carboxyamino)imidazole ribonucleotide mutase (EC 5.4.99.18). Genes: purE (Csp1_07590, A0A2Z3YN53)
  5-carboxyamino-1-(5-phospho-D-ribosyl)imidazole + H(+) = 5-amino-1-(5-phospho-D-ribosyl)imidazole-4-carboxylate [RHEA:13193]

Sub-pathway: 5-amino-1-(5-phospho-D-ribosyl)imidazole-4-carboxamide from 5-amino-1-(5-phospho-D-ribosyl)imidazole-4-carboxylate
Step 1 of 2: phosphoribosylaminoimidazolesuccinocarboxamide synthase (EC 6.3.2.6). Genes: purC (Csp1_21720, A0A2Z3YNK2)
  5-amino-1-(5-phospho-D-ribosyl)imidazole-4-carboxylate + L-aspartate + ATP = (2S)-2-[5-amino-1-(5-phospho-beta-D-ribosyl)imidazole-4-carboxamido]succinate + ADP + phosphate + 2 H(+) [RHEA:22628]
Step 2 of 2: adenylosuccinate lyase (EC 4.3.2.2). Genes: purB (Csp1_21830, A0A2Z3YQB8)
  (2S)-2-[5-amino-1-(5-phospho-beta-D-ribosyl)imidazole-4-carboxamido]succinate = 5-amino-1-(5-phospho-beta-D-ribosyl)imidazole-4-carboxamide + fumarate [RHEA:23920]
  N(6)-(1,2-dicarboxyethyl)-AMP = fumarate + AMP [RHEA:16853]

Sub-pathway: formate from 10-formyl-5,6,7,8-tetrahydrofolate
Step 1 of 1: formyltetrahydrofolate deformylase (EC 3.5.1.10). Genes: purU (Csp1_19130, A0A2Z3YPW3)
  (6R)-10-formyltetrahydrofolate + H2O = (6S)-5,6,7,8-tetrahydrofolate + formate + H(+) [RHEA:19833]
